1-deoxy-D-xylulose 5-phosphate biosynthesis in Paracidovorax valerianellae

Class: Metabolic intermediate biosynthesis. Proteins placed by automatic annotation (unreviewed entries).

Sub-pathway: 1-deoxy-D-xylulose 5-phosphate from D-glyceraldehyde 3-phosphate and pyruvate
Step 1 of 1: 1-deoxy-D-xylulose-5-phosphate synthase (EC 2.2.1.7). Genes: dxs (SAMN05192589_102276, A0A1G6LXJ6)
  D-glyceraldehyde 3-phosphate + pyruvate + H(+) = 1-deoxy-D-xylulose 5-phosphate + CO2 [RHEA:12605]
